A KEGG organism pathway
Organism: Pandoraea apista (Prokaryotes > Bacteria > Betaproteobacteria > Pandoraea)
Genes are placed on KEGG's reference pathway by orthology. The organism may not use every step.

Reactions:
- L-Tyrosine <=> 3-(4-Hydroxyphenyl)pyruvate. L-Tyrosine + 2-Oxoglutarate <=> 3-(4-Hydroxyphenyl)pyruvate + L-Glutamate (R00734, EC 2.6.1.57, 2.6.1.9). Catalysed by histidinol-phosphate aminotransferase: SG18_06910, SG18_17030; aromatic-amino-acid transaminase: SG18_07370, SG18_12285, SG18_16420.
- Prephenate => 3-(4-Hydroxyphenyl)pyruvate. Prephenate + NAD+ <=> 3-(4-Hydroxyphenyl)pyruvate + CO2 + NADH + H+ (R01728, EC 1.3.1.12). Catalysed by prephenate dehydrogenase: SG18_15090.

The pathway described above: Novobiocin biosynthesis - Pandoraea apista
KEGG pathway papi00401
Class: Metabolism > Biosynthesis of other secondary metabolites
